Vitamins and Cofactor Biosynthesis in Aestuariimicrobium kwangyangense DSM 21549
Subsystem of EMBL GEMs Aestuariimicrobium kwangyangense DSM 21549, a genome-scale metabolic model of Aestuariimicrobium kwangyangense DSM 21549. It holds 3 reactions and 2 genes.
The model file names no subsystems; reactions are grouped by the subsystem or pathway that their identifiers have in BiGG, VMH, KEGG or MetaCyc, so a group may be only a fragment of its pathway.

1. Acyl Carrier Protein Synthase, EC 3.6.1.-
   CoA + H2O → 2 H+ + Pantetheine 4'-phosphate + Adenosine 3',5'-bisphosphate  (cytosol)
   Genes: WP_022911238.1

2. 2C-methyl-D-erythritol 2,4 cyclodiphosphate dehydratase
   2-C-methyl-D-erythritol 2,4-cyclodiphosphate + H+ + Ferredoxin (reduced form 4:2) → 1-hydroxy-2-methyl-2-(E)-butenyl 4-diphosphate + H2O + Ferredoxin (oxidized form 4:2)  (cytosol)
   Genes: WP_022909844.1

3. Phosphopantothenate-cysteine ligase, EC 6.3.2.5
   D-4'-Phosphopantothenate + CTP + L-Cysteine → N-((R)-4-Phosphopantothenoyl)-L-cysteine + CDP + H+ + Phosphate  (cytosol)